A KEGG organism pathway
Organism: Mucinivorans hirudinis (Prokaryotes > Bacteria > Bacteroidota > Mucinivorans)
Derived from the reference map by orthology, which does not show that the pathway is active here.

## Reactions
beta-Alanine => Pantothenate. ATP + (R)-Pantoate + beta-Alanine <=> AMP + Diphosphate + Pantothenate (R02473, EC 6.3.2.1). Catalysed by pantoate--beta-alanine ligase: BN938_2391.
L-Aspartate => beta-Alanine. L-Aspartate <=> beta-Alanine + CO2 (R00489, EC 4.1.1.11). Catalysed by aspartate 1-decarboxylase: BN938_2390.

Name of this pathway: beta-Alanine metabolism - Mucinivorans hirudinis
KEGG pathway rbc00410
Class: Metabolism > Metabolism of other amino acids
